Protoheme biosynthesis in Azohydromonas caseinilytica

Class: Porphyrin-containing compound metabolism. Proteins placed by automatic annotation (unreviewed entries).

Sub-pathway: protoheme from protoporphyrin-IX
Step 1 of 1: protoporphyrin ferrochelatase (EC 4.98.1.1); coproporphyrin ferrochelatase (EC 4.99.1.9). Genes: hemH (HHL10_04970, A0A848F6Y9)
  heme b + 2 H(+) = protoporphyrin IX + Fe(2+) [RHEA:22584]
  Fe-coproporphyrin III + 2 H(+) = coproporphyrin III + Fe(2+) [RHEA:49572]
